Pathway: Quorum sensing - Rhizobium binae
KEGG pathway rbq02024
Organism: Rhizobium binae (Prokaryotes > Bacteria > Alphaproteobacteria > Rhizobium)
The steps and any description are KEGG's general ones. This genome's genes are matched to them by orthology.
Class: Cellular Processes > Cellular community - prokaryotes

[Interactions and regulation (reference wiring, genes placed by orthology)]
J2J99_15370 [cinI] is linked to J2J99_15365 [cinR] via N-(3-Hydroxy-7-cis-tetradecenoyl)homoserine lactone.
J2J99_15365 [cinR] induces expression of J2J99_15370 [cinI].
J2J99_30635 [traI]/J2J99_31245 [traI] is linked to J2J99_30575 [traR]/J2J99_31305 [traR] via N-(3-Oxooctanoyl)homoserine lactone.
J2J99_30575 [traR]/J2J99_31305 [traR] induces expression of J2J99_30635 [traI]/J2J99_31245 [traI] and trbB group (trbB, trbJ, trbK, trbL, trbG, trbI, J2J99_30625 [trbC], J2J99_31255 [trbC], J2J99_30620 [trbD], J2J99_31260 [trbD], J2J99_30615 [trbE], J2J99_31265 [trbE], J2J99_30595 [trbF], J2J99_31285 [trbF], J2J99_30585 [trbH], J2J99_31295 [trbH]).
J2J99_30165 [raiI]/J2J99_32255 [raiI] is linked to J2J99_30160 [raiR]/J2J99_32260 [raiR] via N-Hexanoyl-L-homoserine lactone/N-Heptanoylhomoserine lactone/N-Octanoyl-L-homoserine lactone.
J2J99_30160 [raiR]/J2J99_32260 [raiR] induces expression of J2J99_30165 [raiI]/J2J99_32255 [raiI].
J2J99_30570 [traM]/J2J99_31310 [traM] inhibits J2J99_30575 [traR]/J2J99_31305 [traR].
J2J99_30575 [traR]/J2J99_31305 [traR] induces expression of J2J99_30570 [traM]/J2J99_31310 [traM].

[Genes]
hfq (J2J99_10285): RNA chaperone Hfq [K03666]
J2J99_12310: 3-deoxy-7-phosphoheptulonate synthase [K01626; EC 2.5.1.54]
J2J99_12345: 3-deoxy-7-phosphoheptulonate synthase class II [K01626; EC 2.5.1.54]
J2J99_14375: PhzF family phenazine biosynthesis protein [K06998; EC 5.3.3.17]
J2J99_18560: PhzF family phenazine biosynthesis protein [K06998; EC 5.3.3.17]
J2J99_27890: response regulator transcription factor [K07667]
J2J99_21330: LuxR family transcriptional regulator [K07782]
J2J99_15370: N-acyl-L-homoserine lactone (AHL) synthase [K20248; EC 2.3.1.184]
J2J99_15365: LuxR family transcriptional regulator [K20252]
J2J99_30635: GNAT family N-acetyltransferase [K22955; EC 2.3.1.184]
J2J99_31245: GNAT family N-acetyltransferase [K22955; EC 2.3.1.184]
J2J99_30575: autoinducer binding domain-containing protein [K19732]
J2J99_31305: autoinducer binding domain-containing protein [K19732]
trbB (J2J99_30630): P-type conjugative transfer ATPase TrbB [K20527; EC 7.4.2.8]
trbB (J2J99_31250): P-type conjugative transfer ATPase TrbB [K20527; EC 7.4.2.8]
J2J99_30625: TrbC/VirB2 family protein [K20528]
J2J99_31255: TrbC/VirB2 family protein [K20528]
J2J99_30620: conjugal transfer protein TrbD [K20529]
J2J99_31260: conjugal transfer protein TrbD [K20529]
J2J99_30615: VirB4 family type IV secretion/conjugal transfer ATPase [K20530; EC 7.4.2.8]
J2J99_31265: VirB4 family type IV secretion/conjugal transfer ATPase [K20530; EC 7.4.2.8]
trbJ (J2J99_30610): P-type conjugative transfer protein TrbJ [K20266]
trbJ (J2J99_31270): P-type conjugative transfer protein TrbJ [K20266]
trbK (J2J99_30605): entry exclusion protein TrbK [K20555]
trbK (J2J99_31275): entry exclusion protein TrbK [K20555]
trbL (J2J99_30600): P-type conjugative transfer protein TrbL [K07344]
trbL (J2J99_31280): P-type conjugative transfer protein TrbL [K07344]
J2J99_30595: conjugal transfer protein TrbF [K20531]
J2J99_31285: conjugal transfer protein TrbF [K20531]
trbG (J2J99_30590): P-type conjugative transfer protein TrbG [K20532]
trbG (J2J99_31290): P-type conjugative transfer protein TrbG [K20532]
J2J99_30585: conjugal transfer protein TrbH [K20267]
J2J99_31295: conjugal transfer protein TrbH [K20267]
trbI (J2J99_30580): IncP-type conjugal transfer protein TrbI [K20533]
trbI (J2J99_31300): IncP-type conjugal transfer protein TrbI [K20533]
J2J99_30165: GNAT family N-acetyltransferase [K20249; EC 2.3.1.184]
J2J99_32255: GNAT family N-acetyltransferase [K20249; EC 2.3.1.184]
J2J99_30160: autoinducer binding domain-containing protein [K25873]
J2J99_32260: LuxR family transcriptional regulator [K25873]
J2J99_30570: transcriptional repressor TraM [K20272]
J2J99_31310: transcriptional repressor TraM [K20272]
J2J99_15225: ABC transporter substrate-binding protein [K02055]
J2J99_15325: extracellular solute-binding protein [K02055]
J2J99_17795: ABC transporter substrate-binding protein [K02055]
J2J99_19410: ABC transporter substrate-binding protein [K02055]
J2J99_25405: ABC transporter substrate-binding protein [K02055]
J2J99_25615: extracellular solute-binding protein [K02055]
J2J99_30855: ABC transporter substrate-binding protein [K02055]
J2J99_30955: ABC transporter substrate-binding protein [K02055]
J2J99_31610: ABC transporter substrate-binding protein [K02055]
J2J99_31770: polyamine ABC transporter substrate-binding protein [K02055]
J2J99_33595: extracellular solute-binding protein [K02055]
J2J99_15235: ABC transporter permease [K02053]
J2J99_15315: ABC transporter permease [K02053]
J2J99_17805: ABC transporter permease [K02053]
J2J99_19425: ABC transporter permease [K02053]
J2J99_20710: ABC transporter permease [K02053]
J2J99_25420: ABC transporter permease [K02053]
J2J99_25625: ABC transporter permease [K02053]
J2J99_30845: ABC transporter permease subunit [K02053]
J2J99_30950: ABC transporter permease subunit [K02053]
J2J99_31625: ABC transporter permease [K02053]
J2J99_31780: ABC transporter permease subunit [K02053]
J2J99_33585: ABC transporter permease subunit [K02053]
J2J99_15230: ABC transporter permease subunit [K02054]
J2J99_15320: ABC transporter permease [K02054]
J2J99_17800: ABC transporter permease [K02054]
J2J99_19420: ABC transporter permease [K02054]
J2J99_25415: ABC transporter permease [K02054]
J2J99_25620: ABC transporter permease [K02054]
J2J99_31620: ABC transporter permease [K02054]
J2J99_33590: ABC transporter permease subunit [K02054]
J2J99_15240: ABC transporter ATP-binding protein [K02052]
J2J99_15330: ABC transporter ATP-binding protein [K02052]
J2J99_17810: ABC transporter ATP-binding protein [K02052]
J2J99_19415: ABC transporter ATP-binding protein [K02052]
J2J99_20705: ABC transporter ATP-binding protein [K02052]
J2J99_25410: ABC transporter ATP-binding protein [K02052]
J2J99_25610: ABC transporter ATP-binding protein [K02052]
J2J99_30850: ABC transporter ATP-binding protein [K02052]
J2J99_30960: ABC transporter ATP-binding protein [K02052]
J2J99_31615: ABC transporter ATP-binding protein [K02052]
J2J99_31775: ABC transporter ATP-binding protein [K02052]
J2J99_33580: ABC transporter ATP-binding protein [K02052]
J2J99_03840: ABC transporter substrate-binding protein [K01999]
J2J99_11900: ABC transporter substrate-binding protein [K01999]
J2J99_16205: branched-chain amino acid ABC transporter substrate-binding protein [K01999]
J2J99_17360: branched-chain amino acid ABC transporter substrate-binding protein [K01999]
J2J99_17915: ABC transporter substrate-binding protein [K01999]
J2J99_23575: ABC transporter substrate-binding protein [K01999]
J2J99_27965: ABC transporter substrate-binding protein [K01999]
J2J99_30245: ABC transporter substrate-binding protein [K01999]
J2J99_32200: ABC transporter substrate-binding protein [K01999]
J2J99_03825: branched-chain amino acid ABC transporter permease [K01997]
J2J99_07580: branched-chain amino acid ABC transporter permease [K01997]
J2J99_17385: branched-chain amino acid ABC transporter permease [K01997]
J2J99_17920: branched-chain amino acid ABC transporter permease [K01997]
J2J99_23560: branched-chain amino acid ABC transporter permease [K01997]
J2J99_27980: branched-chain amino acid ABC transporter permease [K01997]
J2J99_30255: branched-chain amino acid ABC transporter permease [K01997]
J2J99_03820: branched-chain amino acid ABC transporter permease [K01998]
livM (J2J99_17380): high-affinity branched-chain amino acid ABC transporter permease LivM [K01998]
J2J99_17925: branched-chain amino acid ABC transporter permease [K01998]
J2J99_27985: branched-chain amino acid ABC transporter permease [K01998]
J2J99_30250: branched-chain amino acid ABC transporter permease [K01998]
J2J99_32195: branched-chain amino acid ABC transporter permease [K01998]
J2J99_03835: ABC transporter ATP-binding protein [K01995]
J2J99_17375: ABC transporter ATP-binding protein [K01995]
J2J99_17930: ABC transporter ATP-binding protein [K01995]
J2J99_23570: ABC transporter ATP-binding protein [K01995]
J2J99_27970: ABC transporter ATP-binding protein [K01995]
J2J99_30260: ABC transporter ATP-binding protein [K01995]
J2J99_32185: ABC transporter ATP-binding protein [K01995]
J2J99_03830: ABC transporter ATP-binding protein [K01996]
J2J99_17370: ABC transporter ATP-binding protein [K01996]
J2J99_17935: ABC transporter ATP-binding protein [K01996]
J2J99_23565: ABC transporter ATP-binding protein [K01996]
J2J99_27975: ABC transporter ATP-binding protein [K01996]
J2J99_30240: ABC transporter ATP-binding protein [K01996]
J2J99_32205: ABC transporter ATP-binding protein [K01996]
J2J99_02555: long-chain fatty acid--CoA ligase [K01897; EC 6.2.1.3]
J2J99_14310: transcriptional repressor [K09823]
ribD (J2J99_07770): bifunctional diaminohydroxyphosphoribosylaminopyrimidine deaminase/5-amino-6-(5-phosphoribosylamino)uracil reductase RibD [K11752; EC 3.5.4.26, 1.1.1.193]
J2J99_28515: DMT family transporter [K09936]
J2J99_28520: DMT family transporter [K09936]
J2J99_16220: peptide ABC transporter substrate-binding protein [K15580]
J2J99_16225: ABC transporter permease subunit [K15581]
J2J99_16230: ABC transporter permease subunit [K15582]
J2J99_16235: ABC transporter ATP-binding protein [K15583]
J2J99_16240: ATP-binding cassette domain-containing protein [K10823]
J2J99_01315: ABC transporter substrate-binding protein [K02035]
J2J99_03240: ABC transporter substrate-binding protein [K02035]
J2J99_11040: ABC transporter substrate-binding protein [K02035]
J2J99_21265: ABC transporter substrate-binding protein [K02035]
J2J99_23760: ABC transporter substrate-binding protein [K02035]
J2J99_24370: ABC transporter substrate-binding protein [K02035]
J2J99_24550: ABC transporter substrate-binding protein [K02035]
J2J99_25675: ABC transporter substrate-binding protein [K02035]
J2J99_26495: ABC transporter substrate-binding protein [K02035]
J2J99_27185: ABC transporter substrate-binding protein [K02035]
J2J99_27645: ABC transporter substrate-binding protein [K02035]
J2J99_28165: ABC transporter substrate-binding protein [K02035]
J2J99_28270: ABC transporter substrate-binding protein [K02035]
J2J99_30690: ABC transporter substrate-binding protein [K02035]
J2J99_31725: twin-arginine translocation signal domain-containing protein [K02035]
J2J99_33080: ABC transporter substrate-binding protein [K02035]
J2J99_33535: ABC transporter substrate-binding protein [K02035]
J2J99_01310: ABC transporter permease [K02033]
J2J99_03235: ABC transporter permease [K02033]
J2J99_17605: ABC transporter permease [K02033]
J2J99_21270: ABC transporter permease [K02033]
J2J99_23755: ABC transporter permease [K02033]
J2J99_24375: ABC transporter permease [K02033]
J2J99_24555: ABC transporter permease [K02033]
J2J99_25655: ABC transporter permease [K02033]
J2J99_26500: ABC transporter permease [K02033]
J2J99_27180: ABC transporter permease [K02033]
J2J99_27640: ABC transporter permease [K02033]
J2J99_28160: ABC transporter permease [K02033]
J2J99_28275: ABC transporter permease [K02033]
J2J99_30695: ABC transporter permease [K02033]
J2J99_31720: ABC transporter permease [K02033]
J2J99_31755: ABC transporter permease [K02033]
J2J99_33075: ABC transporter permease [K02033]
J2J99_33530: ABC transporter permease [K02033]
J2J99_01305: ABC transporter permease [K02034]
J2J99_03230: ABC transporter permease [K02034]
J2J99_17610: ABC transporter permease [K02034]
J2J99_21275: ABC transporter permease [K02034]
J2J99_23750: ABC transporter permease [K02034]
J2J99_24380: ABC transporter permease [K02034]
J2J99_24560: ABC transporter permease [K02034]
J2J99_25660: ABC transporter permease [K02034]
J2J99_26505: ABC transporter permease [K02034]
J2J99_27175: ABC transporter permease [K02034]
J2J99_27635: ABC transporter permease [K02034]
J2J99_28155: ABC transporter permease [K02034]
J2J99_28280: ABC transporter permease [K02034]
J2J99_30700: ABC transporter permease [K02034]
J2J99_31715: ABC transporter permease [K02034]
J2J99_31740: ABC transporter permease [K02034]
J2J99_33070: ABC transporter permease [K02034]
J2J99_33525: ABC transporter permease [K02034]
J2J99_03220: ABC transporter ATP-binding protein [K02031]
J2J99_17615: ABC transporter ATP-binding protein [K02031]
J2J99_21280: ABC transporter ATP-binding protein [K02031]
J2J99_23745: ABC transporter ATP-binding protein [K02031]
J2J99_24385: ABC transporter ATP-binding protein [K02031]
J2J99_24565: ABC transporter ATP-binding protein [K02031]
J2J99_25665: ABC transporter ATP-binding protein [K02031]
J2J99_26510: ABC transporter ATP-binding protein [K02031]
J2J99_27190: ABC transporter ATP-binding protein [K02031]
J2J99_27630: ABC transporter ATP-binding protein [K02031]
J2J99_28150: ABC transporter ATP-binding protein [K02031]
J2J99_28295: ABC transporter ATP-binding protein [K02031]
J2J99_30705: ABC transporter ATP-binding protein [K02031]
J2J99_31710: ABC transporter ATP-binding protein [K02031]
J2J99_33065: ABC transporter ATP-binding protein [K02031]
J2J99_33520: ABC transporter ATP-binding protein [K02031]
J2J99_03215: ATP-binding cassette domain-containing protein [K02032]
J2J99_21285: ABC transporter ATP-binding protein [K02032]
J2J99_24570: ATP-binding cassette domain-containing protein [K02032]
J2J99_27625: ATP-binding cassette domain-containing protein [K02032]
J2J99_28145: ABC transporter ATP-binding protein [K02032]
J2J99_30710: dipeptide ABC transporter ATP-binding protein [K02032]
J2J99_31705: ABC transporter ATP-binding protein [K02032]
J2J99_33060: ATP-binding cassette domain-containing protein [K02032]
J2J99_33515: ABC transporter ATP-binding protein [K02032]
yidC (J2J99_02400): membrane protein insertase YidC [K03217]
secD (J2J99_03355): protein translocase subunit SecD [K12257]
secDF (J2J99_09510): protein translocase subunit SecDF [K12257]
secE (J2J99_08510): preprotein translocase subunit SecE [K03073]
secG (J2J99_11425): preprotein translocase subunit SecG [K03075]
secY (J2J99_08680): preprotein translocase subunit SecY [K03076]
yajC (J2J99_09505): preprotein translocase subunit YajC [K03210]
secA (J2J99_19985): preprotein translocase subunit SecA [K03070; EC 7.4.2.8]
ftsY (J2J99_21060): signal recognition particle-docking protein FtsY [K03110]
secB (J2J99_00035): protein-export chaperone SecB [K03071]
ffh (J2J99_21080): signal recognition particle protein [K03106; EC 3.6.5.4]
